MapMan bin: Protein modification > acetylation > NatC N-terminal acetylase complex > catalytic component *(NAA30)
Species: Solanum tuberosum
Database: MapMan bin assignment (Mercator4 v7, UniTato)
Identifier: 18.2.3.1
Parent bin: Protein modification > acetylation > NatC N-terminal acetylase complex

Genes assigned to this bin (1):
- Soltu.DM.09G029040
